MapMan bin: Lipid metabolism > phytosterols > phytosterol conjugation > methylsterol monooxygenase
Species: Arabidopsis thaliana
Database: MapMan bin assignment (Mercator4 X4, Ensembl Plants 39)
Identifier: 5.5.2.1
Parent bin: Lipid metabolism > phytosterols > phytosterol conjugation

Genes assigned to this bin (3):
- SMO2-2 (sterol 4-alpha-methyl-oxidase 2-2)
- AT4G22755 (methylsterol monooxygenase 1-3)
- SMO2-1 (sterol 4-alpha-methyl-oxidase 2-1)
